One subsystem of 2780086.3 (emmamglass/ProbioticsAndWomensHealth), a genome-scale metabolic model of Sandaracinobacteroides hominis: 10 reactions and 21 genes.
The model file names no subsystems; reactions are grouped by the subsystem or pathway that their identifiers have in BiGG, VMH, KEGG or MetaCyc, so a group may be only a fragment of its pathway.
Identifiers like kbs:EPA93_04525 are KEGG genes, often of other species, which seem to stand in for this genome's matching genes.

- 1,2-Ethanediol -> Ethylene oxide + H2O in the cytosol. ethylene oxide hydrolase (EC 3.3.2.10), encoded by kbs:EPA93_04525 or tbh:Tbon_07320.
- H2O + NAD + Formaldehyde <-> NADH + Formate + 2 H+ in the cytosol. Formaldehyde dehydrogenase (EC 1.2.1.46), encoded by spyg:YGS_C2P0556 or nre:BES08_26300.
- cis-1,3-Dichloropropene + H2O <-> H+ + Cl- + cis-3-Chloro-2-propene-1-ol in the cytosol. cis-1,3-Dichloropropene chlorohydrolase (EC 3.8.1.5), encoded by nog:GKE62_07540 or sand:H3309_06180.
- Dutch liquid + H2O <-> 2-Chloroethanol + H+ + Cl- in the cytosol. 1,2-Dichloroethane halidohydrolase (EC 3.8.1.5), encoded by nog:GKE62_07540 or sand:H3309_06180.
- trans-1,3-Dichloropropene + H2O <-> trans-3-Chloro-2-propene-1-ol + H+ + Cl- in the cytosol. trans-1,3-Dichloropropene chlorohydrolase (EC 3.8.1.5), encoded by nog:GKE62_07540 or sand:H3309_06180.
- Pyrroloquinoline-quinone + 2-Chloroethanol -> 2-Chloroethanal + PQQH2 in the cytosol. 2-Chloroethanol:Cytochrome C Oxidoreductase (EC 1.1.2.8), encoded by dar:Daro_1023.
- 2-Chloroethanal + H2O + NAD <-> Chloroacetic acid + NADH + 2 H+ in the cytosol. Chloroacetaldehyde:NAD+ oxidoreductase (EC 1.2.1.-, 1.2.1.3), encoded by sand:H3309_11305 or bxe:Bxe_A0172 or sld:T261_0279 or chel:AL346_08095 or sami:SAMIE_1019030.
- cis-3-Chloro-2-propene-1-ol + NAD <-> NADH + H+ + cis-3-Chloroallyl aldehyde in the cytosol. cis-3-Chloro-2-propene-1-ol:NAD+ oxidoreductase (EC 1.1.1.1), encoded by xom:XOO1325 or bts:Btus_1061 or mmv:MYCMA_0521 or pca:Pcar_2506 or bxe:Bxe_C1266 or nre:BES08_26315 or ret:RHE_CH02474 or skr:BRX40_05535.
- cis-3-Chloroallyl aldehyde + H2O -> cis-3-Chloroacrylic acid + 3 H+ in the cytosol. rxn06890 (EC 1.2.1.3), encoded by sand:H3309_11305 or bxe:Bxe_A0172 or sld:T261_0279 or chel:AL346_08095 or sami:SAMIE_1019030.
- Ethyne + H2O + ATP + H+ + Reducedferredoxin <-> Ethylene + ADP + Phosphate + Oxidizedferredoxin in the cytosol. Reduced Ferredoxin:Acetylene Oxidoreductase (Atp-Hydrolysing) (EC 1.18.6.1), encoded by mdv:C5Q96_04625.

Genes: kbs:EPA93_04525, tbh:Tbon_07320, sand:H3309_11305, bxe:Bxe_A0172, sld:T261_0279, chel:AL346_08095, sami:SAMIE_1019030, xom:XOO1325, bts:Btus_1061, mmv:MYCMA_0521, pca:Pcar_2506, bxe:Bxe_C1266, nre:BES08_26315, ret:RHE_CH02474, skr:BRX40_05535, spyg:YGS_C2P0556, nre:BES08_26300, nog:GKE62_07540, sand:H3309_06180, dar:Daro_1023, mdv:C5Q96_04625

Subsystem: Chloroalkane and chloroalkene degradation